# Tpr
Organism: Rattus norvegicus (translated from human by orthology)
Identifier: F1MA98
Protein name: Nucleoprotein TPR

Regulation collected from pathway and interaction resources:
1. Mapk1 activates Tpr [HINT, HPRD, PhosphoPoint, SIGNOR, SPIKE, iPTMnet; PMID 12594221, 24938596, 18794356]
2. A6J4J4 acts on Tpr [NetworKIN, SPIKE; PMID 17570479, 17525332]
3. Atr acts on Tpr [SPIKE; PMID 17478428]
4. Cdk1 (Cyclin-dependent kinase 1) acts on Tpr [PhosphoSite, iPTMnet; PMID 24938596]
5. Signalling regulators without a cited paper, each acts on Tpr: Cdk2 [HPRD, PhosphoSite, iPTMnet, phosphoELM]; Prkaca [PhosphoSite, iPTMnet]
6. Signalling regulators without a cited paper, each activates Tpr: Rcc1 [Wang]
7. Phosphorylation at Ser1678 by Cdk2 [HPRD, PhosphoSite, phosphoELM]
8. Phosphorylation at Ser2070 by Cdk1 [PhosphoSite]
9. Phosphorylation at Thr2113 by Mapk1 [SIGNOR; PMID 18794356]; Mapk1 [PhosphoSite, SIGNOR; PMID 18794356]
10. Phosphorylation at Thr2134 by Mapk1 [SIGNOR; PMID 18794356]
11. Phosphorylation at Ser2152 by Mapk1 [SIGNOR; PMID 18794356]; Mapk1 [PhosphoSite, SIGNOR; PMID 18794356]
12. Phosphorylation at Thr2211 by Mapk1 [SIGNOR; PMID 18794356]
13. Binding partners, no direction known: A6IK16 [HPRD, SPIKE; PMID 15654337]; A6J711 [HINT, HPRD, Lit-BM-17, Wang; PMID 12802065, 26496610, 31375530]; Apc [SPIKE; PMID 20936779]; ENSRNOG00000069878 [HPRD, SPIKE; PMID 12513910]; LOC102556096 [HPRD, SPIKE; PMID 12513910]; Map3k4 [SPIKE; PMID 20936779]; Nup98 [HPRD, Wang; PMID 11248057]; Zc3hc1 [BioGRID, HINT; PMID 36857168, 33961781]